# Wnt signaling, the planar cell polarity pathway

Organism: Chlorocebus sabaeus
Source: Rat Genome Database Pathway Ontology annotations
Evidence codes: ISO sequence orthology

The planar cell polarity (PCP) Wnt signaling pathway plays an essential role in morphogenesis through the regulation of tissues patterning.

Genes annotated directly (13):
- CELSR1 (cadherin EGF LAG seven-pass G-type receptor 1): ISO PMID:17226800
- DAAM1 (dishevelled associated activator of morphogenesis 1): ISO PMID:17226800
- DVL1 (dishevelled segment polarity protein 1): ISO PMID:15608632
- DVL2 (dishevelled segment polarity protein 2): ISO PMID:17226800
- FZD3 (frizzled class receptor 3): ISO PMID:17226800
- FZD6 (frizzled class receptor 6): ISO PMID:17226800
- PRICKLE1 (prickle planar cell polarity protein 1): ISO PMID:17226800
- PTK7 (protein tyrosine kinase 7 (inactive)): ISO PMID:17226800
- RAC1 (Rac family small GTPase 1): ISO PMID:15608632
- RHOA (ras homolog family member A): ISO PMID:15637299
- SCRIB (scribble planar cell polarity protein): ISO PMID:17226800
- VANGL2 (VANGL planar cell polarity protein 2): ISO PMID:17226800
- WNT7B (Wnt family member 7B): ISO PMID:15608632; ISO PMID:18177422

Identifier: PW:0000200
Parent terms: is a Wnt signaling, non-canonical pathway
